Organism: Planctomyces SH-PL14, genome GCF_001610835.1 (Planctomycetota); 6 of 11 orthologous groups of one pathway present.

- Gdh, Glucose 1-dehydrogenase (COG1063; EC 1.1.1.47): VT03_RS01060 (WP_075091264.1, 393 aa), VT03_RS02590 (WP_075091542.1, 733 aa), VT03_RS08425 (WP_075092576.1, 318 aa), VT03_RS15045 (WP_082846231.1, 342 aa), VT03_RS17880 (WP_075094239.1, 343 aa), VT03_RS19560 (WP_231870481.1, 336 aa), VT03_RS25610 (WP_075095632.1, 365 aa), VT03_RS27270 (WP_075095928.1, 342 aa), VT03_RS30945 (WP_075096573.1, 390 aa)
  (1) D-glucose + NADP(+) = D-glucono-1,5-lactone + NADPH + H(+). (2) D-glucose + NAD(+) = D-glucono-1,5-lactone + NADH + H(+)
- Gld, Glucose 1-dehydrogenase (COG2303; EC 1.1.5.9): VT03_RS10590 (WP_231870637.1, 507 aa), VT03_RS10625 (WP_075092961.1, 531 aa)
  a quinone + D-glucose = D-glucono-1,5-lactone + a quinol
- Gnl, Gluconolactonase (COG3386; EC 3.1.1.17): VT03_RS03270 (WP_075091665.1, 280 aa), VT03_RS04080 (WP_075091809.1, 327 aa), VT03_RS11910 (WP_197489310.1, 318 aa), VT03_RS17640 (WP_075094196.1, 288 aa), VT03_RS21325 (WP_075094862.1, 314 aa), VT03_RS26935 (WP_082846567.1, 337 aa), VT03_RS27975 (WP_075096059.1, 868 aa), VT03_RS28310 (WP_082846598.1, 570 aa), VT03_RS31205 (WP_156514907.1, 451 aa)
  D-glucono-1,5-lactone + H2O = D-gluconate + H(+)
- GntF, Gluconate kinase (COG1070; EC 2.7.1.12): VT03_RS00690 (WP_075091197.1, 485 aa), VT03_RS16195 (WP_075093937.1, 513 aa), VT03_RS25945 (WP_075095692.1, 494 aa)
  D-gluconate + ATP = 6-phospho-D-gluconate + ADP + H(+)
- Gad, Gluconate dehydratase (COG4948; EC 4.2.1.39): VT03_RS12250 (WP_075093244.1, 429 aa), VT03_RS13190 (WP_075093398.1, 373 aa), VT03_RS14540 (WP_075093641.1, 392 aa), VT03_RS23140 (WP_075095193.1, 411 aa), VT03_RS23555 (WP_075095270.1, 450 aa), VT03_RS28325 (WP_075096119.1, 391 aa), VT03_RS29965 (WP_075096400.1, 433 aa)
  D-gluconate = 2-dehydro-3-deoxy-D-gluconate + H2O
- GckA, Glycerate 2-kinase (COG2379; EC 2.7.1.165): VT03_RS28970 (WP_075096231.1, 459 aa)
  (R)-glycerate + ATP = (2R)-2-phosphoglycerate + ADP + H(+)
Not found in this genome: GntK (COG3265), CutA (COG1529), CutB (COG1319), CutC (COG2080), GarK (COG1929)

Pathway or system: Non-phosphorylated Entner-Doudoroff pathway.
